Gut microbiome atlas model msp_0769: Valine, leucine and isoleucine degradation
Organism: Agathobaculum butyriciproducens (metagenomic species pangenome msp_0769)
5 reactions.
The model file names no subsystems; reactions are grouped by the subsystem or pathway that their identifiers have in BiGG, VMH, KEGG or MetaCyc, so a group may be only a fragment of its pathway.

1. L-Leucine:2-oxoglutarate aminotransferase (rxn00806), EC 2.6.1.42, 2.6.1.6, 2.6.1.67
   2-Oxoglutarate + L-Leucine <-> L-Glutamate + 4MOP  (cytosol)

2. L-Valine:2-oxoglutarate aminotransferase (rxn00903), EC 2.6.1.42, 2.6.1.6
   2-Oxoglutarate + L-Valine <-> L-Glutamate + 3-Methyl-2-oxobutanoate  (cytosol)

3. L-Isoleucine:2-oxoglutarate aminotransferase (rxn01575), EC 2.6.1.42
   2-Oxoglutarate + L-Isoleucine <-> L-Glutamate + 3MOP  (cytosol)

4. Propanoyl-CoA:carbon-dioxide ligase (ADP-forming) (rxn01355), EC 6.4.1.3
   ATP + Propionyl-CoA + H2CO3 -> ADP + Phosphate + H+ + D-methylmalonyl-CoA  (cytosol)

5. 3-Methylcrotonoyl-CoA:carbon-dioxide ligase (ADP-forming) (rxn02889), EC 6.4.1.4
   ATP + H2CO3 + Dimethylacryloyl-CoA <-> ADP + Phosphate + H+ + 3-Methylglutaconyl-CoA  (cytosol)